Pathway: Ether lipid metabolism - Vigna angularis (adzuki bean)
KEGG pathway var00565
Organism: Vigna angularis (adzuki bean) (Eukaryotes > Plants > Eudicots > Pea family)
Projected from a reference pathway through KEGG orthologs, so not all of it need apply to this organism.
Class: Metabolism > Lipid metabolism

Reactions
  O-1-Alk-1-enyl-2-acyl-sn-glycero-3-phosphoethanolamine => 1-(1-Alkenyl)-sn-glycero-3-phosphoethanolamine. O-1-Alk-1-enyl-2-acyl-sn-glycero-3-phosphoethanolamine + H2O <=> 1-(1-Alkenyl)-sn-glycero-3-phosphoethanolamine + Carboxylate (R07379, EC 3.1.1.4). Catalysed by secretory phospholipase A2: 108344720; TAG lipase / steryl ester hydrolase / phospholipase A2 / LPA acyltransferase: 108323295, 108326398.
  O-1-Alk-1-enyl-2-acyl-sn-glycero-3-phosphoethanolamine => 1-Alkenyl-2-acylglycerol. O-1-Alk-1-enyl-2-acyl-sn-glycero-3-phosphoethanolamine + H2O <=> 1-Alkenyl-2-acylglycerol + Ethanolamine phosphate (R07381, EC 3.1.4.3). Catalysed by phospholipase C: 108319795, 108332168, 108343479, 108347144.
  O-1-Alk-1-enyl-2-acyl-sn-glycero-3-phosphoethanolamine <=> 1-Alkenyl-2-acylglycerol. O-1-Alk-1-enyl-2-acyl-sn-glycero-3-phosphoethanolamine + CMP <=> 1-Alkenyl-2-acylglycerol + CDP-ethanolamine (R07384, EC 2.7.8.1). Catalysed by ethanolaminephosphotransferase: 108335112, 108340791.
  O-1-Alk-1-enyl-2-acyl-sn-glycero-3-phosphoethanolamine => 2-Acyl-1-(1-alkenyl)-sn-glycero-3-phosphate. O-1-Alk-1-enyl-2-acyl-sn-glycero-3-phosphoethanolamine + H2O <=> 2-Acyl-1-(1-alkenyl)-sn-glycero-3-phosphate + Ethanolamine (R07385, EC 3.1.4.4). Catalysed by phospholipase D1/2: 108320624, 108321294, 108322306, 108323330, 108323478, 108324250, 108330787, 108331050, 108333372, 108333925, 108334641, 108338311, 108343560, 108347502; phospholipase D3/4: 108330059.
  1-Organyl-2-lyso-sn-glycero-3-phosphocholine => 2-Acetyl-1-alkyl-sn-glycero-3-phosphocholine. Acetyl-CoA + 1-Organyl-2-lyso-sn-glycero-3-phosphocholine <=> CoA + 2-Acetyl-1-alkyl-sn-glycero-3-phosphocholine (R03437, EC 2.3.1.67). Catalysed by lysophosphatidylcholine acyltransferase / lyso-PAF acetyltransferase: 108323350, 108343340, 108347555; lysophospholipid acyltransferase: 108321075.
  1-Organyl-2-lyso-sn-glycero-3-phosphocholine => 1-Radyl-2-acyl-sn-glycero-3-phosphocholine. Acyl-CoA + 1-Organyl-2-lyso-sn-glycero-3-phosphocholine <=> CoA + 1-Radyl-2-acyl-sn-glycero-3-phosphocholine (R03438, EC 2.3.1.23). Catalysed by lysophosphatidylcholine acyltransferase / lyso-PAF acetyltransferase: 108323350, 108343340, 108347555.
  1-Radyl-2-acyl-sn-glycero-3-phosphocholine => 1-Organyl-2-lyso-sn-glycero-3-phosphocholine. 1-Radyl-2-acyl-sn-glycero-3-phosphocholine + H2O <=> 1-Organyl-2-lyso-sn-glycero-3-phosphocholine + Carboxylate (R07387, EC 3.1.1.4). Catalysed by secretory phospholipase A2: 108344720; TAG lipase / steryl ester hydrolase / phospholipase A2 / LPA acyltransferase: 108323295, 108326398.
  1-Alkyl-2-acylglycerol => 1-Alkyl-2-acylglycerophosphoethanolamine. CDP-ethanolamine + 1-Alkyl-2-acylglycerol <=> CMP + 1-Alkyl-2-acylglycerophosphoethanolamine (R06364, EC 2.7.8.1). Catalysed by ethanolaminephosphotransferase: 108335112, 108340791.
